A KEGG organism pathway
Organism: Nitrososphaera viennensis (Prokaryotes > Archaea > Nitrososphaerota > Nitrososphaera)
Genes are placed on KEGG's reference pathway by orthology. The organism may not use every step.

[Reaction sequence 1 (genes listed for only part of it)]
Step 1: Tetrahydrofolate <=> 5,10-Methylenetetrahydrofolate. 5,10-Methylenetetrahydrofolate + Glycine + H2O <=> Tetrahydrofolate + L-Serine (R00945, EC 2.1.2.1). Catalysed by glycine hydroxymethyltransferase: glyA (NVIE_021860).
Step 2: 5,10-Methylenetetrahydrofolate <=> 5,10-Methenyltetrahydrofolate. 5,10-Methylenetetrahydrofolate + NADP+ <=> 5,10-Methenyltetrahydrofolate + NADPH (R01220, EC 1.5.1.5). Catalysed by methylenetetrahydrofolate dehydrogenase (NADP+) / methenyltetrahydrofolate cyclohydrolase: folD (NVIE_008680).
Step 3: 5,10-Methenyltetrahydrofolate <=> 10-Formyltetrahydrofolate. 5,10-Methenyltetrahydrofolate + H2O <=> 10-Formyltetrahydrofolate + H+ (R01655, EC 3.5.4.9). Catalysed by methylenetetrahydrofolate dehydrogenase (NADP+) / methenyltetrahydrofolate cyclohydrolase: folD.
Step 4: 10-Formyltetrahydrofolate <=> Tetrahydrofolate. Reaction R00943. No gene is listed for this step.

[Reaction sequence 2 (genes listed for only part of it)]
Step 1: L-Methionine => S-Adenosyl-L-methionine. Orthophosphate + Diphosphate + S-Adenosyl-L-methionine <=> ATP + L-Methionine + H2O (R00177, EC 2.5.1.6). Catalysed by S-adenosylmethionine synthetase: metK (NVIE_004310).
Step 2: S-Adenosyl-L-methionine => S-Adenosyl-L-homocysteine. S-Adenosyl-L-methionine + DNA cytosine <=> S-Adenosyl-L-homocysteine + 5-Methylcytosine in DNA (R04858, EC 2.1.1.37). Catalysed by DNA (cytosine-5)-methyltransferase 1: NVIE_001230.
Step 3: S-Adenosyl-L-homocysteine => L-Homocysteine. S-Adenosyl-L-homocysteine + H2O <=> Adenosine + L-Homocysteine (R00192, EC 3.13.2.1). Catalysed by adenosylhomocysteinase: ahcY1 (NVIE_010890), ahcY (NVIE_022390).
Step 4: L-Serine + L-Homocysteine => L-Cystathionine. Reaction R01290. No gene is listed for this step.

[Further reactions]
* 5-Methyltetrahydrofolate <=> Tetrahydrofolate. 5-Methyltetrahydrofolate + L-Homocysteine <=> Tetrahydrofolate + L-Methionine (R00946, EC 2.1.1.13). Catalysed by 5-methyltetrahydrofolate--homocysteine methyltransferase: metH (NVIE_025920), metH1 (NVIE_025960).
* Folinic acid => 5,10-Methenyltetrahydrofolate. ATP + Folinic acid + H+ <=> ADP + Orthophosphate + 5,10-Methenyltetrahydrofolate (R02301, EC 6.3.3.2). Catalysed by 5-formyltetrahydrofolate cyclo-ligase: NVIE_0889.
* 5,10-Methenyltetrahydrofolate => Tetrahydrofolate. 5'-Phosphoribosylglycinamide + 5,10-Methenyltetrahydrofolate + H2O <=> 5'-Phosphoribosyl-N-formylglycinamide + Tetrahydrofolate (R04326, EC 2.1.2.2). Catalysed by phosphoribosylglycinamide formyltransferase 1: purN (NVIE_015080).
* 10-Formyltetrahydrofolate => Tetrahydrofolate. 10-Formyltetrahydrofolate + H2O <=> Formate + Tetrahydrofolate (R00944, EC 3.5.1.10). Catalysed by formyltetrahydrofolate deformylase: purU (NVIE_008750).
* 10-Formyltetrahydrofolate <=> Tetrahydrofolate. 10-Formyltetrahydrofolate + 5'-Phosphoribosylglycinamide <=> Tetrahydrofolate + 5'-Phosphoribosyl-N-formylglycinamide (R04325, EC 2.1.2.2). Catalysed by phosphoribosylglycinamide formyltransferase 1: purN.

This pathway is One carbon pool by folate - Nitrososphaera viennensis.
KEGG pathway nvn00670
Class: Metabolism > Metabolism of cofactors and vitamins
